MapMan bin: Protein translocation > mitochondrion > inner mitochondrion membrane TIM translocation system > accessory PAM module > chaperone component mtHSP70
Species: Zea mays
Database: MapMan bin assignment (MapMan store resource 537)
Identifier: 23.2.2.6.2
Parent bin: Protein translocation > mitochondrion > inner mitochondrion membrane TIM translocation system > accessory PAM module

Genes assigned to this bin (3):
- LOC100286241 (heat shock 70 kDa protein)
- LOC100285374 (heat shock 70 kDa protein)
- LOC100191408 (uncharacterized LOC100191408)
